Glyoxylate and dicarboxylate metabolism - Metabacillus endolithicus
KEGG pathway menl00630
Organism: Metabacillus endolithicus (Prokaryotes > Bacteria > Bacilli > Metabacillus)
Derived from the reference map by orthology, which does not show that the pathway is active here.
Class: Metabolism > Carbohydrate metabolism

Glyoxylate cycle (module M00012, partly present):
1) Acetyl-CoA + Oxaloacetate <=> Citrate. Reaction R00351. No gene is listed for this step.
2) Citrate <=> cis-Aconitate. Citrate <=> cis-Aconitate + H2O (R01325, EC 4.2.1.3). Catalysed by aconitate hydratase: acnA (MVE64_18750), acnA (MVE64_24410).
3) cis-Aconitate <=> Isocitrate. Isocitrate <=> cis-Aconitate + H2O (R01900, EC 4.2.1.3). Catalysed by aconitate hydratase: acnA.
4) Isocitrate => Glyoxylate. Reaction R00479. No gene is listed for this step.
5) Acetyl-CoA + Glyoxylate <=> (S)-Malate. (S)-Malate + CoA <=> Acetyl-CoA + H2O + Glyoxylate (R00472, EC 2.3.3.9). Catalysed by malate synthase: aceB (MVE64_17625).
6) (S)-Malate <=> Oxaloacetate. (S)-Malate + NAD+ <=> Oxaloacetate + NADH + H+ (R00342, EC 1.1.1.37). Catalysed by malate dehydrogenase: mdh (MVE64_06985).

Propanoyl-CoA metabolism, propanoyl-CoA => succinyl-CoA (module M00741, partly present):
1) Propanoyl-CoA => (S)-Methylmalonyl-CoA. Reaction R01859. No gene is listed for this step.
2) (S)-Methylmalonyl-CoA => (R)-Methylmalonyl-CoA. (R)-Methylmalonyl-CoA <=> (S)-Methylmalonyl-CoA (R02765, EC 5.1.99.1). Catalysed by methylmalonyl-CoA/ethylmalonyl-CoA epimerase: mce (MVE64_04795).
3) (R)-Methylmalonyl-CoA <=> Succinyl-CoA (R00833, EC 5.4.99.2). Catalysed by methylmalonyl-CoA mutase: scpA (MVE64_04840), MVE64_04845.

Further reactions:
- Acetyl-CoA => Acetoacetyl-CoA. 2 Acetyl-CoA <=> CoA + Acetoacetyl-CoA (R00238, EC 2.3.1.9). Catalysed by acetyl-CoA C-acetyltransferase: MVE64_12380, MVE64_17665, MVE64_19770, MVE64_02700.
- (2S)-Ethylmalonyl-CoA <=> (2R)-Ethylmalonyl-CoA (R09979, EC 5.1.99.1). Catalysed by methylmalonyl-CoA/ethylmalonyl-CoA epimerase: mce.
- Hydrogen peroxide => Oxygen. 2 Hydrogen peroxide <=> Oxygen + 2 H2O (R00009, EC 1.11.1.6). Catalysed by catalase: MVE64_17150.
- Glycine => L-Serine. 5,10-Methylenetetrahydrofolate + Glycine + H2O <=> Tetrahydrofolate + L-Serine (R00945, EC 2.1.2.1). Catalysed by glycine hydroxymethyltransferase: MVE64_12100.
- Hydroxypyruvate => D-Glycerate. D-Glycerate + NAD+ <=> Hydroxypyruvate + NADH + H+ (R01388, EC 1.1.1.81). Catalysed by glyoxylate/hydroxypyruvate/2-ketogluconate reductase: MVE64_20785.
- Hydroxypyruvate => D-Glycerate. D-Glycerate + NADP+ <=> Hydroxypyruvate + NADPH + H+ (R01392, EC 1.1.1.79, 1.1.1.81). Catalysed by glyoxylate/hydroxypyruvate/2-ketogluconate reductase: MVE64_20785.
- Glycine => Ammonia. Glycine + Tetrahydrofolate + NAD+ <=> 5,10-Methylenetetrahydrofolate + Ammonia + CO2 + NADH + H+ (R01221, EC 1.4.1.27). Catalysed by glycine cleavage system P protein (glycine dehydrogenase) subunit 1: gcvPA (MVE64_05140); dihydrolipoyl dehydrogenase: lpdA (MVE64_04865), lpdA (MVE64_22720); glycine cleavage system T protein (aminomethyltransferase): gcvT (MVE64_05145).
- Glycolate <=> Glyoxylate. Glycolate + NADP+ <=> Glyoxylate + NADPH + H+ (R00465, EC 1.1.1.79). Catalysed by glyoxylate/hydroxypyruvate/2-ketogluconate reductase: MVE64_20785.
- L-Glutamate => L-Glutamine. ATP + L-Glutamate + Ammonia <=> ADP + Orthophosphate + L-Glutamine (R00253, EC 6.3.1.2). Catalysed by glutamine synthetase: glnA (MVE64_24095), glnA (MVE64_24365).
- Hydroxypyruvate <=> 2-Hydroxy-3-oxopropanoate (R01394, EC 5.3.1.22). Catalysed by hydroxypyruvate isomerase: MVE64_19475.
- D-Glycerate => 2-Phospho-D-glycerate. D-Glycerate + ATP <=> 2-Phospho-D-glycerate + ADP (R08572, EC 2.7.1.165). Catalysed by glycerate 2-kinase: MVE64_21385.
- Acetate => Acetyl-CoA. ATP + Acetate + CoA <=> AMP + Diphosphate + Acetyl-CoA (R00235, EC 6.2.1.1). Catalysed by acetyl-CoA synthetase: acsA (MVE64_07250).
- 4-Hydroxy-2-oxoglutarate <=> Pyruvate + Glyoxylate (R00470, EC 4.1.3.42). Catalysed by 2-dehydro-3-deoxyphosphogluconate aldolase / (4S)-4-hydroxy-2-oxoglutarate aldolase: MVE64_19880.
- N-Formylderivatives => Formate. 10-Formyltetrahydrofolate + H2O <=> Formate + Tetrahydrofolate (R00944, EC 3.5.1.10). Catalysed by formyltetrahydrofolate deformylase: purU (MVE64_12770).
